Glycerophospholipid metabolism in Fulvimarina manganoxydans

Class: Membrane lipid metabolism. Proteins placed by automatic annotation (unreviewed entries).

Member: glycerol-3-phosphate dehydrogenase [NAD(P)(+)] (EC 1.1.1.94); glycerol-3-phosphate dehydrogenase (NAD(+)) (EC 1.1.1.8). Genes: gpsA (SAMN06297251_12513, A0A1W2EG84)
  sn-glycerol 3-phosphate + NAD(+) = dihydroxyacetone phosphate + NADH + H(+) [RHEA:11092]
  sn-glycerol 3-phosphate + NADP(+) = dihydroxyacetone phosphate + NADPH + H(+) [RHEA:11096]
